Carbohydrate metabolism > oxidative pentose phosphate pathway > oxidative phase > glucose-6-phosphate dehydrogenase
Calamus simplicifolius, MapMan bin assignment (PLAZA 5.0)

Identifier: 3.9.1.1
Parent bin: Carbohydrate metabolism > oxidative pentose phosphate pathway > oxidative phase

Genes assigned to this bin (9):
CALSI_Maker00008485, CALSI_Maker00016511, CALSI_Maker00016513, CALSI_Maker00023036, CALSI_Maker00028114, CALSI_Maker00029810, CALSI_Maker00046647, CALSI_Maker00047717, CALSI_Maker00049121
